A KEGG organism pathway
Organism: Deinococcus aetherius (Prokaryotes > Bacteria > Deinococcota > Deinococcus)
Genes are placed on KEGG's reference pathway by orthology. The organism may not use every step.
Only part of this genome's gene assignments is listed here.

Reaction sequence 1 (genes listed for only part of it):
(1) Phosphatidate => CDP-diacylglycerol. CTP + Phosphatidate <=> Diphosphate + CDP-diacylglycerol (R01799, EC 2.7.7.41). Catalysed by phosphatidate cytidylyltransferase: DAETH_13430.
(2) CDP-diacylglycerol => Phosphatidylserine. Reaction R01800.
(3) Phosphatidylserine => Phosphatidylethanolamine. Phosphatidylserine <=> Phosphatidylethanolamine + CO2 (R02055, EC 4.1.1.65). Catalysed by phosphatidylserine decarboxylase: DAETH_19600.

Further reactions:
1,2-Diacyl-sn-glycerol => Phosphatidate. ATP + 1,2-Diacyl-sn-glycerol <=> ADP + Phosphatidate (R02240, EC 2.7.1.107). Catalysed by diacylglycerol kinase (ATP): DAETH_17380.
sn-Glycero-3-phosphocholine => sn-Glycerol 3-phosphate + Choline. sn-Glycero-3-phosphocholine + H2O <=> Choline + sn-Glycerol 3-phosphate (R01030, EC 3.1.4.46). Catalysed by glycerophosphoryl diester phosphodiesterase: DAETH_21390, DAETH_35760, DAETH_35820, DAETH_44070.
sn-Glycerol 3-phosphate <=> Glycerone phosphate. sn-Glycerol 3-phosphate + NAD+ <=> Glycerone phosphate + NADH + H+ (R00842, EC 1.1.1.94). Catalysed by glycerol-3-phosphate dehydrogenase (NAD(P)+): gpsA (DAETH_26870).
1-Acyl-sn-glycerol 3-phosphate => Phosphatidate. Phosphatidate + CoA <=> 1-Acyl-sn-glycerol 3-phosphate + Acyl-CoA (R02241, EC 2.3.1.51). Catalysed by 1-acyl-sn-glycerol-3-phosphate acyltransferase: DAETH_31540.
sn-Glycerol 3-phosphate <=> Glycerone phosphate. sn-Glycerol 3-phosphate + NADP+ <=> Glycerone phosphate + NADPH + H+ (R00844, EC 1.1.1.94). Catalysed by glycerol-3-phosphate dehydrogenase (NAD(P)+): gpsA.
sn-Glycerol 3-phosphate <=> Glycerone phosphate. sn-Glycerol 3-phosphate + FAD <=> Glycerone phosphate + FADH2 (R00848, EC 1.1.5.3). Catalysed by glycerol-3-phosphate dehydrogenase: DAETH_34760.
sn-Glycerol 3-phosphate => 1-Acyl-sn-glycerol 3-phosphate. Acyl phosphate + sn-Glycerol 3-phosphate <=> 1-Acyl-sn-glycerol 3-phosphate + Orthophosphate (R12241, EC 2.3.1.275). Catalysed by acyl phosphate:glycerol-3-phosphate acyltransferase: plsY2 (DAETH_02860), plsY1 (DAETH_29390).
sn-Glycero-3-phosphoethanolamine => Ethanolamine + sn-Glycerol 3-phosphate. sn-Glycero-3-phosphoethanolamine + H2O <=> Ethanolamine + sn-Glycerol 3-phosphate (R01470, EC 3.1.4.46). Catalysed by glycerophosphoryl diester phosphodiesterase: DAETH_21390, DAETH_35760, DAETH_35820, DAETH_44070.

Name of this pathway: Glycerophospholipid metabolism - Deinococcus aetherius
KEGG pathway dah00564
Class: Metabolism > Lipid metabolism
